One subsystem of Path2Models BMID000000140689, a genome-scale metabolic model of Uncultured termite group 1 bacterium phylotype Rs-D17: 6 reactions and 14 genes.
The model assigns no subsystems; reactions are grouped by the KEGG pathway of their KEGG reaction, so a group may be only a fragment of its pathway. Arrows are two-way because the pipeline did not curate directions.

1. butanal:NAD+ oxidoreductase (CoA-acylating), EC 1.2.1.10, 1.2.1.57
   H(+) + NADH(2-) + butanoyl-CoA <-> butanal + CoA + NAD(+)  (intracellular)
   Genes: TGRD_595

2. R03545, EC 1.1.1.-
   H(+) + butanal + NADPH <-> butan-1-ol + NADP(+)  (intracellular)

3. butanal:NADP+ oxidoreductase (CoA-acylating), EC 1.2.1.10, 1.2.1.57
   H(+) + butanoyl-CoA + NADPH <-> butanal + CoA + NADP(+)  (intracellular)

4. pyruvate:ferredoxin 2-oxidoreductase (CoA-acetylating), EC 1.2.7.-, 1.2.7.1
   H(+) + CO(2) + reduced ferredoxin + acetyl-CoA(4-) <-> CoA + oxidized ferredoxin + pyruvate  (intracellular)
   Genes: TGRD_278 or TGRD_279 or TGRD_280 or TGRD_281 or TGRD_413 or MetaCyc_GJAD_304_MONOMER or MetaCyc_GJAD_305_MONOMER or MetaCyc_GJAD_306_MONOMER or MetaCyc_GJAD_307_MONOMER

5. pyruvate:pyruvate acetaldehydetransferase (decarboxylating), EC 2.2.1.6, 4.1.3.18
   H(+) + 2 pyruvate <-> CO(2) + 2-acetyllactate  (intracellular)
   Genes: TGRD_685 or TGRD_686 or MetaCyc_GJAD_730_MONOMER or MetaCyc_GJAD_731_MONOMER

6. Acetyl-CoA:formate C-acetyltransferase, EC 1.97.1.4, 2.3.1.54
   CoA + pyruvate <-> acetyl-CoA(4-) + formate  (intracellular)
   Genes: TGRD_278 or TGRD_279 or TGRD_280 or TGRD_281 or TGRD_413

Subsystem: Butanoate metabolism